One subsystem of EMBL GEMs Bacillus korlensis NBRC 107688, a genome-scale metabolic model of Bacillus korlensis NBRC 107688: 110 reactions and 52 genes.
The model file names no subsystems; reactions are grouped by the subsystem or pathway that their identifiers have in BiGG, VMH, KEGG or MetaCyc, so a group may be only a fragment of its pathway.

1. 3-oxoacyl-[acyl-carrier-protein] reductase (n-C4:0), EC 1.1.1.100
   Acetoacetyl-ACP + H+ + NADPH <-> (3R)-3-Hydroxyacyl-[acyl-carrier protein] + NADP+  (cytosol)
   Genes: WP_066047914.1 or WP_066050967.1 or WP_066057040.1 or WP_066058440.1 or WP_084361938.1

2. 3-hydroxyacyl-[acyl-carrier-protein] dehydratase (n-C4:0), EC 4.2.1.58
   (3R)-3-Hydroxyacyl-[acyl-carrier protein] -> But-2-enoyl-[acyl-carrier protein] + H2O  (cytosol)

3. Enoyl-[acyl-carrier-protein] reductase (NADH) (n-C4:0), EC 2.3.1.-
   But-2-enoyl-[acyl-carrier protein] + H+ + NADH -> Butyryl-ACP (n-C4:0ACP) + NAD+  (cytosol)
   Genes: WP_066054968.1

4. 3-oxoacyl-[acyl-carrier-protein] synthase (n-C6:0), EC 2.3.1.86
   Butyryl-ACP (n-C4:0ACP) + H+ + Malonyl-[acyl-carrier protein] -> 3-Oxohexanoyl-[acyl-carrier protein] + Acyl carrier protein + CO2  (cytosol)
   Genes: WP_066051231.1

5. 3-oxoacyl-[acyl-carrier-protein] reductase (n-C6:0), EC 2.3.1.86
   3-Oxohexanoyl-[acyl-carrier protein] + H+ + NADPH <-> (R)-3-Hydroxyhexanoyl-[acyl-carrier protein] + NADP+  (cytosol)
   Genes: WP_066047914.1 or WP_066050967.1 or WP_066057040.1 or WP_066058440.1 or WP_084361938.1

6. 3-hydroxyacyl-[acyl-carrier-protein] dehydratase (n-C6:0), EC 4.2.1.59
   (R)-3-Hydroxyhexanoyl-[acyl-carrier protein] -> H2O + Trans-Hex-2-enoyl-[acyl-carrier protein]  (cytosol)

7. Enoyl-[acyl-carrier-protein] reductase (NADH) (n-C6:0), EC 2.3.1.-
   H+ + NADH + Trans-Hex-2-enoyl-[acyl-carrier protein] -> Hexanoyl-ACP (n-C6:0ACP) + NAD+  (cytosol)
   Genes: WP_066054968.1

8. 3-oxoacyl-[acyl-carrier-protein] synthase (n-C8:0), EC 2.3.1.86
   H+ + Hexanoyl-ACP (n-C6:0ACP) + Malonyl-[acyl-carrier protein] -> 3-Oxooctanoyl-[acyl-carrier protein] + Acyl carrier protein + CO2  (cytosol)
   Genes: WP_066051231.1

9. 3-oxoacyl-[acyl-carrier-protein] reductase (n-C8:0), EC 2.3.1.86
   3-Oxooctanoyl-[acyl-carrier protein] + H+ + NADPH <-> (R)-3-Hydroxyoctanoyl-[acyl-carrier protein] + NADP+  (cytosol)
   Genes: WP_066047914.1 or WP_066050967.1 or WP_066057040.1 or WP_066058440.1 or WP_084361938.1

10. 3-hydroxyacyl-[acyl-carrier-protein] dehydratase (n-C8:0), EC 4.2.1.59
   (R)-3-Hydroxyoctanoyl-[acyl-carrier protein] -> H2O + Trans-Oct-2-enoyl-[acyl-carrier protein]  (cytosol)

11. Enoyl-[acyl-carrier-protein] reductase (NADH) (n-C8:0), EC 2.3.1.-
   H+ + NADH + Trans-Oct-2-enoyl-[acyl-carrier protein] -> NAD+ + Octanoyl-ACP (n-C8:0ACP)  (cytosol)
   Genes: WP_066054968.1

12. 3-oxoacyl-[acyl-carrier-protein] synthase (n-C10:0), EC 2.3.1.86
   H+ + Malonyl-[acyl-carrier protein] + Octanoyl-ACP (n-C8:0ACP) -> 3-Oxodecanoyl-[acyl-carrier protein] + Acyl carrier protein + CO2  (cytosol)
   Genes: WP_066051231.1

13. 3-oxoacyl-[acyl-carrier-protein] reductase (n-C10:0), EC 2.3.1.86
   3-Oxodecanoyl-[acyl-carrier protein] + H+ + NADPH <-> (R)-3-Hydroxydecanoyl-[acyl-carrier protein] + NADP+  (cytosol)
   Genes: WP_066047914.1 or WP_066050967.1 or WP_066057040.1 or WP_066058440.1 or WP_084361938.1

14. 3-hydroxyacyl-[acyl-carrier-protein] dehydratase (n-C10:0), EC 4.2.1.59
   (R)-3-Hydroxydecanoyl-[acyl-carrier protein] -> H2O + Trans-Dec-2-enoyl-[acyl-carrier protein]  (cytosol)

15. Enoyl-[acyl-carrier-protein] reductase (NADH) (n-C10:0), EC 2.3.1.-
   H+ + NADH + Trans-Dec-2-enoyl-[acyl-carrier protein] -> Decanoyl-ACP (n-C10:0ACP) + NAD+  (cytosol)
   Genes: WP_066054968.1

16. 3-oxoacyl-[acyl-carrier-protein] synthase (n-C12:0), EC 2.3.1.86
   Decanoyl-ACP (n-C10:0ACP) + H+ + Malonyl-[acyl-carrier protein] -> 3-Oxododecanoyl-[acyl-carrier protein] + Acyl carrier protein + CO2  (cytosol)
   Genes: WP_066051231.1

17. 3-oxoacyl-[acyl-carrier-protein] reductase (n-C12:0), EC 2.3.1.86
   3-Oxododecanoyl-[acyl-carrier protein] + H+ + NADPH <-> (R)-3-Hydroxydodecanoyl-[acyl-carrier protein] + NADP+  (cytosol)
   Genes: WP_066047914.1 or WP_066050967.1 or WP_066057040.1 or WP_066058440.1 or WP_084361938.1

18. 3-hydroxyacyl-[acyl-carrier-protein] dehydratase (n-C12:0), EC 4.2.1.59
   (R)-3-Hydroxydodecanoyl-[acyl-carrier protein] -> H2O + Trans-Dodec-2-enoyl-[acyl-carrier protein]  (cytosol)

19. Enoyl-[acyl-carrier-protein] reductase (NADH) (n-C12:0), EC 2.3.1.-
   H+ + NADH + Trans-Dodec-2-enoyl-[acyl-carrier protein] -> Dodecanoyl-ACP (n-C12:0ACP) + NAD+  (cytosol)
   Genes: WP_066054968.1

20. 3-oxoacyl-[acyl-carrier-protein] synthase (n-C14:0), EC 2.3.1.86
   Dodecanoyl-ACP (n-C12:0ACP) + H+ + Malonyl-[acyl-carrier protein] -> 3-Oxotetradecanoyl-[acyl-carrier protein] + Acyl carrier protein + CO2  (cytosol)
   Genes: WP_066051231.1

21. 3-oxoacyl-[acyl-carrier-protein] reductase (n-C14:0), EC 2.3.1.86
   3-Oxotetradecanoyl-[acyl-carrier protein] + H+ + NADPH <-> (R)-3-Hydroxytetradecanoyl-[acyl-carrier protein] + NADP+  (cytosol)
   Genes: WP_066047914.1 or WP_066050967.1 or WP_066057040.1 or WP_066058440.1 or WP_084361938.1

22. 3-hydroxyacyl-[acyl-carrier-protein] dehydratase (n-C14:0), EC 4.2.1.59
   (R)-3-Hydroxytetradecanoyl-[acyl-carrier protein] -> H2O + Trans-Tetradec-2-enoyl-[acyl-carrier protein]  (cytosol)

23. Enoyl-[acyl-carrier-protein] reductase (NADH) (n-C14:0), EC 2.3.1.-
   H+ + NADH + Trans-Tetradec-2-enoyl-[acyl-carrier protein] -> Myristoyl-ACP (n-C14:0ACP) + NAD+  (cytosol)
   Genes: WP_066054968.1

24. 3-oxoacyl-[acyl-carrier-protein] synthase (n-C16:0), EC 2.3.1.86
   H+ + Malonyl-[acyl-carrier protein] + Myristoyl-ACP (n-C14:0ACP) -> 3-Oxohexadecanoyl-[acyl-carrier protein] + Acyl carrier protein + CO2  (cytosol)
   Genes: WP_066051231.1

25. 3-oxoacyl-[acyl-carrier-protein] reductase (n-C16:0), EC 2.3.1.86
   3-Oxohexadecanoyl-[acyl-carrier protein] + H+ + NADPH <-> R-3-hydroxypalmitoyl-[acyl-carrier protein] + NADP+  (cytosol)
   Genes: WP_066047914.1 or WP_066050967.1 or WP_066057040.1 or WP_066058440.1 or WP_084361938.1

26. 3-hydroxyacyl-[acyl-carrier-protein] dehydratase (n-C16:0), EC 4.2.1.59
   R-3-hydroxypalmitoyl-[acyl-carrier protein] -> H2O + Trans-Hexadec-2-enoyl-[acyl-carrier protein]  (cytosol)

27. Enoyl-[acyl-carrier-protein] reductase (NADH) (n-C16:0), EC 1.3.1.9
   H+ + NADH + Trans-Hexadec-2-enoyl-[acyl-carrier protein] -> NAD+ + Palmitoyl-ACP (n-C16:0ACP)  (cytosol)
   Genes: WP_066054968.1

28. 3-oxoacyl-[acyl-carrier-protein] synthase (n-C18:0), EC 2.3.1.41
   H+ + Malonyl-[acyl-carrier protein] + Palmitoyl-ACP (n-C16:0ACP) -> 3-Oxooctadecanoyl-[acyl-carrier protein] + Acyl carrier protein + CO2  (cytosol)
   Genes: WP_066051231.1

29. 3-oxoacyl-[acyl-carrier-protein] reductase (n-C18:0), EC 1.1.1.100
   3-Oxooctadecanoyl-[acyl-carrier protein] + H+ + NADPH <-> (R)-3-Hydroxyoctadecanoyl-[acyl-carrier protein] + NADP+  (cytosol)
   Genes: WP_066047914.1 or WP_066050967.1 or WP_066057040.1 or WP_066058440.1 or WP_084361938.1

30. 3-hydroxyacyl-[acyl-carrier-protein] dehydratase (n-C18:0), EC 4.2.1.61
   (R)-3-Hydroxyoctadecanoyl-[acyl-carrier protein] -> H2O + Trans-octadec-2-enoyl-[acyl-carrier protein]  (cytosol)

31. Enoyl-[acyl-carrier-protein] reductase (NADH) (n-C18:0), EC 1.3.1.9
   H+ + NADH + Trans-octadec-2-enoyl-[acyl-carrier protein] -> NAD+ + Octadecanoyl-ACP (n-C18:0ACP)  (cytosol)
   Genes: WP_066054968.1

32. Acyl-[acyl-carrier-protein] synthetase  (n-C16:0), EC 6.2.1.20
   Acyl carrier protein + ATP + Hexadecanoate (n-C16:0) -> AMP + Palmitoyl-ACP (n-C16:0ACP) + Diphosphate  (cytosol)

33. Acyl-[acyl-carrier-protein] synthetase  (n-C16:1)
   Acyl carrier protein + ATP + Hexadecenoate (n-C16:1) -> AMP + Cis-hexadec-9-enoyl-[acyl-carrier protein] (n-C16:1) + Diphosphate  (cytosol)

34. 3-oxoacyl-[acyl-carrier-protein] synthase (n-C18:1), EC 2.3.1.179
   H+ + Cis-hexadec-9-enoyl-[acyl-carrier protein] (n-C16:1) + Malonyl-[acyl-carrier protein] -> 3-oxo-cis-vacc-11-enoyl-[acyl-carrier protein] + Acyl carrier protein + CO2  (cytosol)
   Genes: WP_066051231.1

35. 3-oxoacyl-[acyl-carrier-protein] reductase (n-C18:1), EC 1.1.1.100
   3-oxo-cis-vacc-11-enoyl-[acyl-carrier protein] + H+ + NADPH -> (R)-3-hydroxy-cis-vacc-11-enoyl-[acyl-carrier protein] + NADP+  (cytosol)
   Genes: WP_066047914.1 or WP_066050967.1 or WP_066057040.1 or WP_066058440.1 or WP_084361938.1

36. 3-hydroxyacyl-[acyl-carrier-protein] dehydratase (n-C18:1), EC 4.2.1.61
   (R)-3-hydroxy-cis-vacc-11-enoyl-[acyl-carrier protein] -> H2O + Trans-3-cis-11-vacceoyl-[acyl-carrier protein]  (cytosol)

37. Enoyl-[acyl-carrier-protein] reductase (NADH) (n-C18:1), EC 1.3.1.9
   H+ + NADH + Trans-3-cis-11-vacceoyl-[acyl-carrier protein] -> NAD+ + Cis-octadec-11-enoyl-[acyl-carrier protein] (n-C18:1)  (cytosol)
   Genes: WP_066054968.1

38. Acyl-[acyl-carrier-protein] synthetase  (n-C18:0), EC 6.2.1.20
   Acyl carrier protein + ATP + Octadecanoate (n-C18:0) -> AMP + Octadecanoyl-ACP (n-C18:0ACP) + Diphosphate  (cytosol)

39. Trans-2-decenoyl-ACP isomerase
   Trans-Dec-2-enoyl-[acyl-carrier protein] <-> Cis-dec-3-enoyl-[acyl-carrier protein] (n-C10:1)  (cytosol)

40. 3-oxoacyl-[acyl-carrier-protein] synthase (n-C12:1), EC 2.3.1.41
   Cis-dec-3-enoyl-[acyl-carrier protein] (n-C10:1) + H+ + Malonyl-[acyl-carrier protein] -> 3-oxo-cis-dodec-5-enoyl-[acyl-carrier protein] + Acyl carrier protein + CO2  (cytosol)
   Genes: WP_066051231.1

41. 3-oxoacyl-[acyl-carrier-protein] reductase (n-C12:1), EC 1.1.1.100
   3-oxo-cis-dodec-5-enoyl-[acyl-carrier protein] + H+ + NADPH -> (R)-3-hydroxy-cis-dodec-5-enoyl-[acyl-carrier protein] + NADP+  (cytosol)
   Genes: WP_066047914.1 or WP_066050967.1 or WP_066057040.1 or WP_066058440.1 or WP_084361938.1

42. 3-hydroxyacyl-[acyl-carrier-protein] dehydratase (n-C12:1), EC 4.2.1.61
   (R)-3-hydroxy-cis-dodec-5-enoyl-[acyl-carrier protein] -> H2O + Trans-3-cis-5-dodecenoyl-[acyl-carrier protein]  (cytosol)

43. Enoyl-[acyl-carrier-protein] reductase (NADH) (n-C12:1), EC 1.3.1.9
   H+ + NADH + Trans-3-cis-5-dodecenoyl-[acyl-carrier protein] -> Cis-dodec-5-enoyl-[acyl-carrier protein] (n-C12:1) + NAD+  (cytosol)
   Genes: WP_066054968.1

44. 3-oxoacyl-[acyl-carrier-protein] synthase (n-C14:1), EC 2.3.1.41
   Cis-dodec-5-enoyl-[acyl-carrier protein] (n-C12:1) + H+ + Malonyl-[acyl-carrier protein] -> 3-oxo-cis-myristol-7-eoyl-[acyl-carrier protein] + Acyl carrier protein + CO2  (cytosol)
   Genes: WP_066051231.1

45. 3-oxoacyl-[acyl-carrier-protein] reductase (n-C14:1), EC 1.1.1.100
   3-oxo-cis-myristol-7-eoyl-[acyl-carrier protein] + H+ + NADPH -> (R)-3-hydroxy-cis-myristol-7-eoyl-[acyl-carrier protein] + NADP+  (cytosol)
   Genes: WP_066047914.1 or WP_066050967.1 or WP_066057040.1 or WP_066058440.1 or WP_084361938.1

46. 3-hydroxyacyl-[acyl-carrier-protein] dehydratase (n-C14:1), EC 4.2.1.61
   (R)-3-hydroxy-cis-myristol-7-eoyl-[acyl-carrier protein] -> H2O + Trans-3-cis-7-myristoleoyl-[acyl-carrier protein]  (cytosol)

47. Enoyl-[acyl-carrier-protein] reductase (NADH) (n-C14:1), EC 1.3.1.9
   H+ + NADH + Trans-3-cis-7-myristoleoyl-[acyl-carrier protein] -> NAD+ + Cis-tetradec-7-enoyl-[acyl-carrier protein] (n-C14:1)  (cytosol)
   Genes: WP_066054968.1

48. 3-oxoacyl-[acyl-carrier-protein] synthase (n-C16:1), EC 2.3.1.41
   H+ + Malonyl-[acyl-carrier protein] + Cis-tetradec-7-enoyl-[acyl-carrier protein] (n-C14:1) -> 3-oxo-cis-palm-9-eoyl-[acyl-carrier protein] + Acyl carrier protein + CO2  (cytosol)
   Genes: WP_066051231.1

49. 3-oxoacyl-[acyl-carrier-protein] reductase (n-C16:1), EC 1.1.1.100
   3-oxo-cis-palm-9-eoyl-[acyl-carrier protein] + H+ + NADPH -> (R)-3-hydroxy-cis-palm-9-eoyl-[acyl-carrier protein] + NADP+  (cytosol)
   Genes: WP_066047914.1 or WP_066050967.1 or WP_066057040.1 or WP_066058440.1 or WP_084361938.1

50. 3-hydroxyacyl-[acyl-carrier-protein] dehydratase (n-C16:1), EC 4.2.1.61
   (R)-3-hydroxy-cis-palm-9-eoyl-[acyl-carrier protein] -> H2O + Trans-3-cis-9-palmitoleoyl-[acyl-carrier protein]  (cytosol)

51. Enoyl-[acyl-carrier-protein] reductase (NADH) (n-C16:1), EC 1.3.1.9
   H+ + NADH + Trans-3-cis-9-palmitoleoyl-[acyl-carrier protein] -> Cis-hexadec-9-enoyl-[acyl-carrier protein] (n-C16:1) + NAD+  (cytosol)
   Genes: WP_066054968.1

52. D-alanine-D-alanine ligase (reversible), EC 6.3.2.4
   2 D-Alanine + ATP <-> ADP + D-Alanyl-D-alanine + H+ + Phosphate  (cytosol)
   Genes: WP_066059031.1

53. UDP-N-acetylmuramoyl-L-alanyl-D-glutamyl-meso-2,6-diaminopimeloyl-D-alanyl-D-alanine synthetase, EC 6.3.2.10
   D-Alanyl-D-alanine + ATP + UDP-N-acetylmuramoyl-L-alanyl-D-gamma-glutamyl-meso-2,6-diaminopimelate -> ADP + H+ + Phosphate + UDP-N-acetylmuramoyl-L-alanyl-D-glutamyl-meso-2,6-diaminopimeloyl-D-alanyl-D-alanine  (cytosol)
   Genes: WP_066054180.1 or WP_066059028.1

54. Phospho-N-acetylmuramoyl-pentapeptide-transferase (meso-2,6-diaminopimelate), EC 2.7.8.13
   Undecaprenyl phosphate + UDP-N-acetylmuramoyl-L-alanyl-D-glutamyl-meso-2,6-diaminopimeloyl-D-alanyl-D-alanine -> Undecaprenyl-diphospho-N-acetylmuramoyl-L-alanyl-D-glutamyl-meso-2,6-diaminopimeloyl-D-alanyl-D-alanine + UMP  (cytosol)
   Genes: WP_066052977.1

55. UDP-N-acetylglucosamine-N-acetylmuramyl-(pentapeptide)pyrophosphoryl-undecaprenol N-acetylglucosamine transferase, EC 2.4.1.227
   UDP-N-acetyl-D-glucosamine + Undecaprenyl-diphospho-N-acetylmuramoyl-L-alanyl-D-glutamyl-meso-2,6-diaminopimeloyl-D-alanyl-D-alanine -> H+ + Undecaprenyl-diphospho-N-acetylmuramoyl-(N-acetylglucosamine)-L-ala-D-glu-meso-2,6-diaminopimeloyl-D-ala-D-ala + UDP  (cytosol)
   Genes: WP_066052986.1

56. PBP substrate translocator
   Undecaprenyl-diphospho-N-acetylmuramoyl-(N-acetylglucosamine)-L-ala-D-glu-meso-2,6-diaminopimeloyl-D-ala-D-ala [cytosol] <-> Undecaprenyl-diphospho-N-acetylmuramoyl-(N-acetylglucosamine)-L-ala-D-glu-meso-2,6-diaminopimeloyl-D-ala-D-ala [extracellular space]
   Genes: WP_084362045.1

57. Murein polymerizing transglycosylase 2 (three linked units)
   Two linked disacharide pentapeptide murein units (uncrosslinked, middle of chain) + Undecaprenyl-diphospho-N-acetylmuramoyl-(N-acetylglucosamine)-L-ala-D-glu-meso-2,6-diaminopimeloyl-D-ala-D-ala -> H+ + Three linked disacharide pentapeptide murein units (uncrosslinked, middle of chain) + Undecaprenyl diphosphate  (extracellular space)
   Genes: WP_066047653.1

58. Murein crosslinking transpeptidase 1A:(A2pm->D-ala) (periplasm)
   Three linked disacharide pentapeptide murein units (uncrosslinked, middle of chain) -> 2 D-Alanine + Three disacharide linked murein units (pentapeptide crosslinked tetrapeptide (A2pm->D-ala) tetrapeptide corsslinked tetrapeptide (A2pm->D-ala)) (middle of chain)  (extracellular space)
   Genes: WP_066047653.1

59. Murein D,D-carboxypeptidase (murein5px4px4p) (periplasm), EC 3.4.16.4
   H2O + Three disacharide linked murein units (pentapeptide crosslinked tetrapeptide (A2pm->D-ala) tetrapeptide corsslinked tetrapeptide (A2pm->D-ala)) (middle of chain) -> D-Alanine + Three disacharide linked murein units (tetrapeptide crosslinked tetrapeptide (A2pm->D-ala) & tetrapeptide corsslinked tetrapeptide (A2pm->D-ala)) (middle of chain)  (extracellular space)
   Genes: WP_066047410.1 or WP_084361912.1

60. Undecaprenyl-diphosphatase (periplasm)
   H2O + Undecaprenyl diphosphate -> H+ + Phosphate + Undecaprenyl phosphate  (extracellular space)
   Genes: WP_066049492.1

61. Murein polymerizing transglycosylase
   2 Undecaprenyl-diphospho-N-acetylmuramoyl-(N-acetylglucosamine)-L-ala-D-glu-meso-2,6-diaminopimeloyl-D-ala-D-ala -> 2 H+ + Two linked disacharide pentapeptide murein units (uncrosslinked, middle of chain) + 2 Undecaprenyl diphosphate  (extracellular space)
   Genes: WP_066047653.1

62. Murein crosslinking transpeptidase 1A:(A2pm->D-ala) (periplasm)
   Two linked disacharide pentapeptide murein units (uncrosslinked, middle of chain) -> D-Alanine + Two disacharide linked murein units, pentapeptide crosslinked tetrapeptide (A2pm->D-ala) (middle of chain)  (extracellular space)
   Genes: WP_066047653.1

63. Murein D,D-carboxypeptidase (murein5px4p) (periplasm), EC 3.4.16.4
   H2O + Two disacharide linked murein units, pentapeptide crosslinked tetrapeptide (A2pm->D-ala) (middle of chain) -> D-Alanine + Two disacharide linked murein units, tetrapeptide corsslinked tetrapeptide (A2pm->D-ala) (middle of chain)  (extracellular space)
   Genes: WP_066047410.1 or WP_084361912.1

64. Murein crosslinking transpeptidase 1B:(A2pm->A2pm) (periplasm)
   Two linked disacharide pentapeptide murein units (uncrosslinked, middle of chain) -> D-Alanyl-D-alanine + Two disacharide linked murein units, pentapeptide corsslinked tripeptide (A2pm->A2pm) (middle of chain)  (extracellular space)
   Genes: WP_066047653.1

65. Murein D,D-carboxypeptidase (murein5p5p) (periplasm), EC 3.4.16.4
   H2O + Two linked disacharide pentapeptide murein units (uncrosslinked, middle of chain) -> D-Alanine + Two linked disacharide pentapeptide and tetrapeptide murein units (uncrosslinked, middle of chain)  (extracellular space)
   Genes: WP_066047410.1 or WP_084361912.1

66. Murein D,D-carboxypeptidase (murein5p4p) (periplasm), EC 3.4.16.4
   H2O + Two linked disacharide pentapeptide and tetrapeptide murein units (uncrosslinked, middle of chain) -> D-Alanine + Two linked disacharide tetrapeptide murein units (uncrosslinked, middle of chain)  (extracellular space)
   Genes: WP_066047410.1 or WP_084361912.1

67. Ethanolamine ammonia-lyase, EC 4.3.1.7
   Ethanolamine -> Acetaldehyde + Ammonium  (cytosol)
   Genes: WP_066054193.1 and WP_066054195.1

68. Fatty-acid-CoA ligase (decanoate transport via vectoral Co-A coupling)
   ATP [cytosol] + CoA [cytosol] + Decanoate (n-C10:0) [periplasm] + H+ [periplasm] -> AMP [cytosol] + Decanoyl-CoA (n-C10:0CoA) [cytosol] + H+ [cytosol] + Diphosphate [cytosol]
   Genes: WP_066053723.1 or WP_066054585.1

69. Fatty-acid-CoA ligase (dodecanoate transport via vectoral Co-A coupling)
   ATP [cytosol] + CoA [cytosol] + Dodecanoate (n-C12:0) [periplasm] + H+ [periplasm] -> AMP [cytosol] + Dodecanoyl-CoA (n-C12:0CoA) [cytosol] + H+ [cytosol] + Diphosphate [cytosol]
   Genes: WP_066053723.1 or WP_066054585.1

70. Fatty-acid-CoA ligase (tetradecanoate transport via vectoral Co-A coupling)
   ATP [cytosol] + CoA [cytosol] + H+ [periplasm] + Tetradecanoate (n-C14:0) [periplasm] -> AMP [cytosol] + H+ [cytosol] + Diphosphate [cytosol] + Tetradecanoyl-CoA (n-C14:0CoA) [cytosol]
   Genes: WP_066053723.1 or WP_066054585.1

71. Fatty-acid-CoA thioesterase (tetradecanoate), EC 3.1.2.2
   H2O + Tetradecanoyl-CoA (n-C14:0CoA) -> CoA + H+ + Tetradecanoate (n-C14:0)  (cytosol)
   Genes: WP_066051806.1

72. Fatty-acid-CoA ligase (tetradecenoate transport via vectoral Co-A coupling)
   ATP [cytosol] + CoA [cytosol] + H+ [periplasm] + Tetradecenoate (n-C14:1) [periplasm] -> AMP [cytosol] + H+ [cytosol] + Diphosphate [cytosol] + Tetradecenoyl-CoA (n-C14:1CoA) [cytosol]
   Genes: WP_066053723.1 or WP_066054585.1

73. Fatty-acid-CoA ligase (hexadecanoate transport via vectoral Co-A coupling)
   ATP [cytosol] + CoA [cytosol] + H+ [periplasm] + Hexadecanoate (n-C16:0) [periplasm] -> AMP [cytosol] + H+ [cytosol] + Palmitoyl-CoA (n-C16:0CoA) [cytosol] + Diphosphate [cytosol]
   Genes: WP_066053723.1 or WP_066054585.1

74. Fatty-acid-CoA thioesterase (hexadecanoate), EC 3.1.2.22
   H2O + Palmitoyl-CoA (n-C16:0CoA) -> CoA + H+ + Hexadecanoate (n-C16:0)  (cytosol)
   Genes: WP_066051806.1

75. Fatty-acid-CoA ligase (hexadecenoate transport via vectoral Co-A coupling)
   ATP [cytosol] + CoA [cytosol] + H+ [periplasm] + Hexadecenoate (n-C16:1) [periplasm] -> AMP [cytosol] + H+ [cytosol] + Hexadecenoyl-CoA (n-C16:1CoA) [cytosol] + Diphosphate [cytosol]
   Genes: WP_066053723.1 or WP_066054585.1

76. Fatty-acid-CoA thioesterase (hexadecenoate)
   H2O + Hexadecenoyl-CoA (n-C16:1CoA) -> CoA + H+ + Hexadecenoate (n-C16:1)  (cytosol)
   Genes: WP_066051806.1

77. Fatty-acid-CoA ligase (octadecanoate transport via vectoral Co-A coupling)
   ATP [cytosol] + CoA [cytosol] + H+ [periplasm] + Octadecanoate (n-C18:0) [periplasm] -> AMP [cytosol] + H+ [cytosol] + Diphosphate [cytosol] + Stearoyl-CoA (n-C18:0CoA) [cytosol]
   Genes: WP_066053723.1 or WP_066054585.1

78. Fatty-acid-CoA ligase (octadecenoate transport via vectoral Co-A coupling)
   ATP [cytosol] + CoA [cytosol] + H+ [periplasm] + Octadecenoate (n-C18:1) [periplasm] -> AMP [cytosol] + H+ [cytosol] + Octadecenoyl-CoA (n-C18:1CoA) [cytosol] + Diphosphate [cytosol]
   Genes: WP_066053723.1 or WP_066054585.1

79. Fatty-acid-CoA ligase (hexanoate transport via vectoral Co-A coupling)
   ATP [cytosol] + CoA [cytosol] + H+ [periplasm] + Hexanoate (n-C6:0) [periplasm] -> AMP [cytosol] + H+ [cytosol] + Hexanoyl-CoA (n-C6:0CoA) [cytosol] + Diphosphate [cytosol]
   Genes: WP_066053723.1 or WP_066054585.1

80. Fatty-acid-CoA ligase (octanoate transport via vectoral Co-A coupling)
   ATP [cytosol] + CoA [cytosol] + H+ [periplasm] + Octanoate (n-C8:0) [periplasm] -> AMP [cytosol] + H+ [cytosol] + Octanoyl-CoA (n-C8:0CoA) [cytosol] + Diphosphate [cytosol]
   Genes: WP_066053723.1 or WP_066054585.1

81. Glucosamine-1-phosphate N-acetyltransferase, EC 2.3.1.157
   Acetyl-CoA + D-Glucosamine 1-phosphate -> N-Acetyl-D-glucosamine 1-phosphate + CoA + H+  (cytosol)
   Genes: WP_066059252.1

82. UDP-N-acetylglucosamine diphosphorylase, EC 2.7.7.23
   N-Acetyl-D-glucosamine 1-phosphate + H+ + UTP -> Diphosphate + UDP-N-acetyl-D-glucosamine  (cytosol)
   Genes: WP_066059252.1

83. UDP-N-acetylglucosamine 1-carboxyvinyltransferase, EC 2.5.1.7
   Phosphoenolpyruvate + UDP-N-acetyl-D-glucosamine -> Phosphate + UDP-N-acetyl-3-O-(1-carboxyvinyl)-D-glucosamine  (cytosol)
   Genes: WP_066056855.1 or WP_066057918.1

84. UDP-N-acetylenolpyruvoylglucosamine reductase, EC 1.3.1.98
   H+ + NADPH + UDP-N-acetyl-3-O-(1-carboxyvinyl)-D-glucosamine -> NADP+ + UDP-N-acetylmuramate  (cytosol)
   Genes: WP_066052989.1

85. UDP-N-acetylmuramoyl-L-alanine synthetase, EC 6.3.2.8
   L-Alanine + ATP + UDP-N-acetylmuramate -> ADP + H+ + Phosphate + UDP-N-acetylmuramoyl-L-alanine  (cytosol)
   Genes: WP_066057421.1

86. UDP-N-acetylmuramoyl-L-alanyl-D-glutamate synthetase, EC 6.3.2.9
   ATP + D-Glutamate + UDP-N-acetylmuramoyl-L-alanine -> ADP + H+ + Phosphate + UDP-N-acetylmuramoyl-L-alanyl-D-glutamate  (cytosol)
   Genes: WP_066052980.1

87. UDP-N-acetylmuramoyl-L-alanyl-D-glutamyl-meso-2,6-diaminopimelate synthetase, EC 6.3.2.13
   Meso-2,6-Diaminoheptanedioate + ATP + UDP-N-acetylmuramoyl-L-alanyl-D-glutamate -> ADP + H+ + Phosphate + UDP-N-acetylmuramoyl-L-alanyl-D-gamma-glutamyl-meso-2,6-diaminopimelate  (cytosol)
   Genes: WP_066053472.1

88. Alpha-D-glucose cytidylyltransferase, EC 2.7.7.33
   CTP + D-Glucose 1-phosphate + H+ <-> Diphosphate + CDP-glucose  (cytosol)

89. CDP glucose 4 6 dehydratase, EC 4.2.1.45
   CDP-glucose -> H2O + CDP-4-dehydro-6-deoxy-D-glucose  (cytosol)

90. CDP 4 dehydro 6 deoxyglucose reductase
   H+ + NADH + CDP-4-dehydro-6-deoxy-D-glucose -> H2O + NAD+ + CDP-4-dehydro-3-6-dideoxy-D-glucose  (cytosol)

91. CDP abequose synthase
   H+ + NADH + CDP-4-dehydro-3-6-dideoxy-D-glucose -> NAD+ + CDP-abequose  (cytosol)

92. Abequosyl transferase
   CDP-abequose + Undecaprenyl diphosphate galactose-rhamnose-mannose -> CDP + H+ + Undecaprenyl diphosphate galactose-rhamnose-mannose-abequose  (cytosol)

93. O-antigen Acetyl-Transferase
   Acetyl-CoA + Undecaprenyl diphosphate galactose-rhamnose-mannose-abequose -> CoA + Undecaprenyl diphosphate galactose-rhamnose-mannose-abequose-acetyl  (cytosol)

94. Glucose-1-phosphate thymidylyltransferase, EC 2.7.7.24
   DTTP + D-Glucose 1-phosphate + H+ -> DTDPglucose + Diphosphate  (cytosol)
   Genes: WP_066051389.1 or WP_066055812.1

95. DTDPglucose 4,6-dehydratase, EC 4.2.1.46
   DTDPglucose -> DTDP-4-dehydro-6-deoxy-D-glucose + H2O  (cytosol)
   Genes: WP_066051369.1 or WP_066051373.1 or WP_066051392.1 or WP_066055820.1

96. DTDP-4-dehydrorhamnose 3,5-epimerase, EC 5.1.3.13
   DTDP-4-dehydro-6-deoxy-D-glucose -> DTDP-4-dehydro-6-deoxy-L-mannose  (cytosol)
   Genes: WP_066051397.1 or WP_066055817.1

97. DTDP-4-dehydrorhamnose reductase, EC 1.1.1.133
   DTDP-4-dehydro-6-deoxy-L-mannose + H+ + NADPH -> DTDP-L-rhamnose + NADP+  (cytosol)
   Genes: WP_066055823.1

98. Rhamnosyl transferase
   DTDP-L-rhamnose + Undecaprenyl diphosphate galactose -> DTDP + H+ + Undecaprenyl diphosphate galactose-rhamnose  (cytosol)

99. Mannosyl transferase
   GDP-D-mannose + Undecaprenyl diphosphate galactose-rhamnose -> GDP + H+ + Undecaprenyl diphosphate galactose-rhamnose-mannose  (cytosol)

100. UTP-glucose-1-phosphate uridylyltransferase (irreversible), EC 2.7.7.9
   D-Glucose 1-phosphate + H+ + UTP -> Diphosphate + UDPglucose  (cytosol)
   Genes: WP_066055758.1 or WP_066056237.1 or WP_066057099.1

101. UDPglucose 6-dehydrogenase, EC 1.1.1.22
   H2O + 2 NAD+ + UDPglucose -> 3 H+ + 2 NADH + UDP-D-glucuronate  (cytosol)
   Genes: WP_066057052.1

102. Glutamine-fructose-6-phosphate transaminase, EC 2.6.1.16
   D-Fructose 6-phosphate + L-Glutamine -> D-Glucosamine 6-phosphate + L-Glutamate  (cytosol)
   Genes: WP_066053854.1 or WP_066059149.1 or WP_066059958.1

103. Phosphoglucosamine mutase, EC 5.4.2.10
   D-Glucosamine 1-phosphate <-> D-Glucosamine 6-phosphate  (cytosol)
   Genes: WP_066059152.1

104. Glutamate racemase, EC 5.1.1.3
   D-Glutamate <-> L-Glutamate  (cytosol)
   Genes: WP_066050230.1

105. Murein D,D-carboxypeptidase (murein5p3p) (periplasm), EC 3.4.16.4
   H2O + Two linked disacharide pentapeptide and tripeptide murein units (uncrosslinked, middle of chain) -> D-Alanine + Two linked disacharide tetrapeptide and tripeptide murein units (uncrosslinked, middle of chain)  (extracellular space)
   Genes: WP_066047410.1 or WP_084361912.1

106. Myo-inositol 1-phosphatase, EC 3.1.3.25
   H2O + 1D-myo-Inositol 1-phosphate -> Myo-Inositol + Phosphate  (cytosol)
   Genes: WP_066059921.1

107. Undecaprenyl-diphosphatase
   H2O + Undecaprenyl diphosphate -> H+ + Phosphate + Undecaprenyl phosphate  (cytosol)
   Genes: WP_066049492.1 or WP_066055536.1 or WP_066059627.1 or WP_066059743.1

108. Undecaprenol-phosphate galactosephosphotransferase
   2 H+ + Undecaprenyl phosphate + UDPgalactose -> UMP + Undecaprenyl diphosphate galactose  (cytosol)

109. GDP-mannose phyrophosphatase, EC 3.6.1.21
   GDP-D-mannose + H2O -> GMP + 2 H+ + D-Mannose 1-phosphate  (cytosol)

110. Mannose-1-phosphate guanylyltransferase (GDP), EC 2.7.7.22
   GDP + H+ + D-Mannose 1-phosphate -> GDP-D-mannose + Phosphate  (cytosol)
   Genes: WP_066056021.1

Subsystem: Cell Envelope Biosynthesis